Organism: Solanum lycopersicum. PlantSEED functional roles with their genes and reactions; genes were assigned by protein similarity to curated Arabidopsis enzymes.

Very-long-chain (3R)-3-hydroxyacyl-[acyl-carrier protein] dehydratase (EC 4.2.1.134)
  genes: Solyc11g010590.1.1, LOC101245050 (Solyc04g014370.2.1)
  (3R)-3-hydroxy-lignoceroyl-CoA <=> H2O + (2E)-lignocerenoyl-CoA
  (3R)-3-hydroxy-behenoyl-CoA <=> H2O + (2E)-docosenoyl-CoA
  (3R)-3-hydroxy-cerotoyl-CoA <=> H2O + (2E)-cerotenoyl-CoA
Very-long-chain 3-oxoacyl-CoA reductase of elongase (EC 1.1.1.330)
  genes: LOC101255347 (Solyc02g093640.2.1)
  NADP + (3R)-3-hydroxy-lignoceroyl-CoA <=> NADPH + H+ + 3-oxo-lignoceroyl-CoA
  NADP + (3R)-3-hydroxy-behenoyl-CoA <=> NADPH + H+ + 3-oxo-behenoyl-CoA
  NADP + (3R)-3-hydroxy-cerotoyl-CoA <=> NADPH + H+ + 3-oxo-cerotoyl-CoA
Very-long-chain 3-oxoacyl-CoA synthase (EC 2.3.1.199)
  genes: CER6 (Solyc02g085870.2.1), Solyc12g049340.1.1, LOC101252583 (Solyc05g009270.2.1), Solyc02g063140.2.1, Solyc05g009280.2.1, LOC101268230 (Solyc10g009240.2.1), LOC101262214 (Solyc05g013220.2.1), Solyc06g053870.2.1, LOC101258036 (Solyc03g005320.2.1), LOC101262858 (Solyc09g083050.2.1), LOC101263606 (Solyc04g080450.1.1), Solyc12g006820.1.1, LOC101244691 (Solyc08g067410.1.1), LOC101246151 (Solyc06g065560.1.1), LOC101267160 (Solyc09g065800.2.1), Solyc06g053900.2.1, Solyc11g072980.1.1, LOC101260402 (Solyc11g072990.1.1), LOC101255567 (Solyc12g056720.1.1), LOC101268746 (Solyc03g078330.1.1), Solyc08g067260.2.1
  Malonyl-CoA + Very-long-Chain-234-Saturated-acyl-CoAs <=> CoA + CO2 + Very-Long-Chain-oxoacyl-CoAs
Very-long-chain enoyl-CoA reductase (EC 1.3.1.93)
  genes: LOC101263911 (Solyc05g054490.2.1)
  NADP + Very-long-Chain-234-Saturated-acyl-CoAs <=> NADPH + H+ + Very-Long-Chain-Trans-23-Dehydroacyl-CoA

PlantSEED subsystem: Very long  fatty acid biosynthesis.
Class: Fatty acids
MetaCyc pathways covered: very long chain fatty acid biosynthesis I